KBase model GCF_000192845.1: Vitamin B6 metabolism
Organism: Sphingobacterium sp. 21
7 reactions and 9 genes.
The model file names no subsystems; reactions are grouped by the subsystem or pathway that their identifiers have in BiGG, VMH, KEGG or MetaCyc, so a group may be only a fragment of its pathway.

reaction | equation | compartment | EC | gene rule | PMID
rxn04070_c0: pyridoxine 5'-phosphate synthase | 1-deoxy-D-xylulose5-phosphate + 3-Amino-2-oxopropyl phosphate -> 2 H2O + Phosphate + H+ + Pyridoxine phosphate | cytosol | 2.6.99.2 | SPH21_RS06095 | -
rxn00209_c0: Pyridoxine 5-phosphate:oxygen oxidoreductase (deaminating) | O2 + Pyridoxine phosphate -> Pyridoxal phosphate + H2O2 | cytosol | 1.4.3.5 | SPH21_RS16645 and SPH21_RS25905 | -
rxn01331_c0: D-erythrose 4-phosphate:NAD+ oxidoreductase | H2O + NAD + D-Erythrose4-phosphate -> NADH + 2 H+ + 4-Phosphoerythronate | cytosol | 1.2.1.72 | SPH21_RS00335 and SPH21_RS19325 and SPH21_RS25060 and SPH21_RS16200 | -
rxn00208_c0: Pyridoxamine-5'-phosphate:oxygen oxidoreductase (deaminating) | H2O + O2 + Pyridoxamine phosphate -> NH3 + Pyridoxal phosphate + H2O2 | cytosol | 1.4.3.5 | SPH21_RS16645 and SPH21_RS25905 | -
rxn03446_c0: O-Phospho-4-hydroxy-L-threonine phospho-lyase (adding water) | H2O + 4-(Phosphonooxy)-threonine -> Phosphate + 4-Hydroxy-L-threonine | cytosol | 4.2.3.1 | SPH21_RS07030 | -
rxn03445_c0: O-Phospho-4-hydroxy-L-threonine:2-oxoglutarate aminotransferase | 2-Oxoglutarate + 4-(Phosphonooxy)-threonine <-> L-Glutamate + 2-Oxo-3-hydroxy-4-phosphobutanoate | cytosol | 2.6.1.52 | SPH21_RS15375 | -
rxn05144_c0: Pyridoxal 5-phosphate synthase | L-Glutamine + Glyceraldehyde3-phosphate + D-Ribulose5-phosphate -> 3 H2O + Phosphate + Pyridoxal phosphate + L-Glutamate + H+ | cytosol | - | - | -